Organism: Methanothermobacter defluvii. Proteins placed by automatic annotation (unreviewed entries).

Sub-pathway: cyclic 2,3-diphosphoglycerate from 2-phospho-D-glycerate
Step 1 of 2: 2-phosphoglycerate kinase (EC 2.7.2.16). Genes: pgk2 (C7452_1805, A0A371NAH7)
  (2R)-2-phosphoglycerate + ATP = (2R)-2,3-bisphosphoglycerate + ADP + H(+) [RHEA:42408]

Pathway: cyclic 2,3-diphosphoglycerate biosynthesis (thermoadapter biosynthesis) in Methanothermobacter defluvii.
